Sterol Biosynthesis in Streptococcus merionis DSM 19192
Subsystem of EMBL GEMs Streptococcus merionis DSM 19192, a genome-scale metabolic model of Streptococcus merionis DSM 19192. It holds 6 reactions and 3 genes.
The model file names no subsystems; reactions are grouped by the subsystem or pathway that their identifiers have in BiGG, VMH, KEGG or MetaCyc, so a group may be only a fragment of its pathway.

1. Mevalonate kinase  atp (MEVK1), EC 2.7.1.36
   ATP + R Mevalonate -> ADP + H+ + R 5 Phosphomevalonate  (cytosol)
   Genes: WP_018374068.1

2. Phosphomevalonate kinase (PMEVK), EC 2.7.4.2
   ATP + R 5 Phosphomevalonate -> ADP + R 5 Diphosphomevalonate  (cytosol)
   Genes: WP_018374070.1

3. Diphosphomevalonate decarboxylase (DPMVD), EC 4.1.1.33
   ATP + R 5 Diphosphomevalonate -> ADP + CO2 + Isopentenyl diphosphate + Phosphate  (cytosol)
   Genes: WP_018374069.1

4. Mevalonate kinase  ctp (MEVK2), EC 2.7.1.36
   CTP + R Mevalonate -> CDP + H+ + R 5 Phosphomevalonate  (cytosol)
   Genes: WP_018374068.1

5. Mevalonate kinase  gtp (MEVK3), EC 2.7.1.36
   GTP + R Mevalonate -> GDP + H+ + R 5 Phosphomevalonate  (cytosol)
   Genes: WP_018374068.1

6. Mevalonate kinase  utp (MEVK4), EC 2.7.1.36
   UTP + R Mevalonate -> H+ + UDP + R 5 Phosphomevalonate  (cytosol)
   Genes: WP_018374068.1